A KEGG organism pathway
Organism: Opacimonas immobilis (Prokaryotes > Bacteria > other Gammaproteobacteria > Opacimonas)
Projected from a reference pathway through KEGG orthologs, so not all of it need apply to this organism.
Only part of this genome's gene assignments is listed here.

Reaction sequence 1 (genes listed for only part of it)
(1) Pyruvate => (S)-2-Acetolactate. (S)-2-Acetolactate + CO2 <=> 2 Pyruvate (R00226, EC 2.2.1.6). Catalysed by acetolactate synthase I/III small subunit: ilvN (ACM613_01365).
(2) (S)-2-Acetolactate <=> 3-Hydroxy-3-methyl-2-oxobutanoic acid (R05071, EC 1.1.1.86). Catalysed by ketol-acid reductoisomerase: ilvC (ACM613_02610).
(3) 3-Hydroxy-3-methyl-2-oxobutanoic acid <=> (R)-2,3-Dihydroxy-3-methylbutanoate. (R)-2,3-Dihydroxy-3-methylbutanoate + NADP+ <=> 3-Hydroxy-3-methyl-2-oxobutanoic acid + NADPH + H+ (R04440, EC 1.1.1.86). Catalysed by ketol-acid reductoisomerase: ilvC.
Alternative to steps 2-3: (S)-2-Acetolactate => (R)-2,3-Dihydroxy-3-methylbutanoate. (R)-2,3-Dihydroxy-3-methylbutanoate + NADP+ <=> (S)-2-Acetolactate + NADPH + H+ (R04439, EC 1.1.1.86). Catalysed by ketol-acid reductoisomerase: ilvC.
(4) (R)-2,3-Dihydroxy-3-methylbutanoate => 3-Methyl-2-oxobutanoic acid. (R)-2,3-Dihydroxy-3-methylbutanoate <=> 3-Methyl-2-oxobutanoic acid + H2O (R04441, EC 4.2.1.9). Catalysed by dihydroxy-acid dehydratase: ilvD (ACM613_02590).
(5) 3-Methyl-2-oxobutanoic acid => L-Valine. Reaction R01214.
(6) New starting compound: 2-Oxobutanoate => (S)-2-Aceto-2-hydroxybutanoate. Pyruvate + 2-Oxobutanoate <=> (S)-2-Aceto-2-hydroxybutanoate + CO2 (R08648, EC 2.2.1.6). Catalysed by acetolactate synthase I/III small subunit: ilvN.
(7) (S)-2-Aceto-2-hydroxybutanoate <=> (R)-3-Hydroxy-3-methyl-2-oxopentanoate (R05069, EC 1.1.1.86). Catalysed by ketol-acid reductoisomerase: ilvC.
(8) (R)-3-Hydroxy-3-methyl-2-oxopentanoate <=> (R)-2,3-Dihydroxy-3-methylpentanoate. (R)-2,3-Dihydroxy-3-methylpentanoate + NADP+ <=> (R)-3-Hydroxy-3-methyl-2-oxopentanoate + NADPH + H+ (R05068, EC 1.1.1.86). Catalysed by ketol-acid reductoisomerase: ilvC.
(9) (R)-2,3-Dihydroxy-3-methylpentanoate => (S)-3-Methyl-2-oxopentanoic acid. (R)-2,3-Dihydroxy-3-methylpentanoate <=> (S)-3-Methyl-2-oxopentanoic acid + H2O (R05070, EC 4.2.1.9). Catalysed by dihydroxy-acid dehydratase: ilvD.
(10) (S)-3-Methyl-2-oxopentanoic acid => L-Isoleucine. Reaction R02199.

Reaction sequence 2
(1) 3-Methyl-2-oxobutanoic acid + Acetyl-CoA => alpha-Isopropylmalate. alpha-Isopropylmalate + CoA <=> Acetyl-CoA + 3-Methyl-2-oxobutanoic acid + H2O (R01213, EC 2.3.3.13). Catalysed by 2-isopropylmalate synthase: leuA (ACM613_11710).
(2) alpha-Isopropylmalate <=> (2R,3S)-3-Isopropylmalate. alpha-Isopropylmalate <=> 2-Isopropylmaleate + H2O (R03968, EC 4.2.1.33). Catalysed by 3-isopropylmalate/(R)-2-methylmalate dehydratase large subunit: leuC (ACM613_11720); 3-isopropylmalate/(R)-2-methylmalate dehydratase small subunit: leuD (ACM613_11725). Then: (2R,3S)-3-Isopropylmalate <=> 2-Isopropylmaleate + H2O (R04001, EC 4.2.1.33). Catalysed by 3-isopropylmalate/(R)-2-methylmalate dehydratase large subunit: leuC; 3-isopropylmalate/(R)-2-methylmalate dehydratase small subunit: leuD.
(3) (2R,3S)-3-Isopropylmalate => 4-Methyl-2-oxopentanoate. (2R,3S)-3-Isopropylmalate + NAD+ <=> (2S)-2-Isopropyl-3-oxosuccinate + NADH + H+ (R04426, EC 1.1.1.85). Catalysed by 3-isopropylmalate dehydrogenase: leuB (ACM613_11715). Then: 4-Methyl-2-oxopentanoate + CO2 <=> (2S)-2-Isopropyl-3-oxosuccinate (R01652). Non-enzymatic.

Reaction sequence 3 (genes listed for only part of it)
(1) Pyruvate => (R)-2-Methylmalate. Reaction R07399.
(2) (R)-2-Methylmalate => 2-Methylmaleate. (R)-2-Methylmalate <=> 2-Methylmaleate + H2O (R03896, EC 4.2.1.35). Catalysed by 3-isopropylmalate/(R)-2-methylmalate dehydratase large subunit: leuC; 3-isopropylmalate/(R)-2-methylmalate dehydratase small subunit: leuD.
(3) 2-Methylmaleate => D-erythro-3-Methylmalate. 2-Methylmaleate + H2O <=> D-erythro-3-Methylmalate (R03898, EC 4.2.1.35). Catalysed by 3-isopropylmalate/(R)-2-methylmalate dehydratase large subunit: leuC; 3-isopropylmalate/(R)-2-methylmalate dehydratase small subunit: leuD.
(4) D-erythro-3-Methylmalate => 2-Oxobutanoate. 2-Oxobutanoate + CO2 + NADH + H+ <=> D-erythro-3-Methylmalate + NAD+ (R00994, EC 1.1.1.85). Catalysed by 3-isopropylmalate dehydrogenase: leuB.

Further reactions
L-Threonine => 2-Oxobutanoate. L-Threonine <=> 2-Oxobutanoate + Ammonia (R00996, EC 4.3.1.19). Catalysed by threonine dehydratase: ilvA (ACM613_02585).

The pathway described above: Valine, leucine and isoleucine biosynthesis - Opacimonas immobilis
KEGG pathway oim00290
Class: Metabolism > Amino acid metabolism

Modules complete in this genome
Valine/isoleucine biosynthesis, pyruvate => valine / 2-oxobutanoate => isoleucine (M00019)
Isoleucine biosynthesis, threonine => 2-oxobutanoate => isoleucine (M00570)
Leucine biosynthesis, 2-oxoisovalerate => 2-oxoisocaproate (M00432)
